MapMan bin: Secondary metabolism > terpenoids > mevalonate pathway > isopentenyl diphosphate isomerase
Species: Solanum lycopersicum
Database: MapMan bin assignment (PLAZA 5.0)
Identifier: 9.1.1.7
Parent bin: Secondary metabolism > terpenoids > mevalonate pathway

Genes assigned to this bin (2):
- IDI1 (isopentenyl diphosphate isomerase)
- IDI2 (isopentenyl diphosphate isomerase 2)
